CTP biosynthesis via de novo pathway in Cuspidothrix issatschenkoi CHARLIE-1

Class: Pyrimidine metabolism. Proteins placed by automatic annotation (unreviewed entries).

Sub-pathway: UDP from UMP (UMPK route)
Step 1 of 1: UMP kinase (EC 2.7.4.22). Genes: pyrH (CUN59_14770, A0A2S6CS69)
  UMP + ATP = UDP + ADP [RHEA:24400]

Sub-pathway: CTP from UDP
Step 2 of 2: CTP synthase (glutamine hydrolyzing) (EC 6.3.4.2). Genes: pyrG (CUN59_18015, A0A2S6CQG1)
  UTP + L-glutamine + ATP + H2O = CTP + L-glutamate + ADP + phosphate + 2 H(+) [RHEA:26426]
  L-glutamine + H2O = L-glutamate + NH4(+) [RHEA:15889]
  UTP + NH4(+) + ATP = CTP + ADP + phosphate + 2 H(+) [RHEA:16597]
